Valerate metabolism in Syntrophus aciditrophicus SB
Subsystem of AGORA2 Syntrophus aciditrophicus SB, a genome-scale metabolic model of Syntrophus aciditrophicus SB, version 2.01. It holds 9 reactions.

reaction | equation | compartment | EC | gene rule | PMID
5HVALDH: 5-hydroxyvalerate dehydrogenase | H+ + NADH + 5-Oxopentanoate <=> 5-Hydroxyvalerate,5-Hydroxypentanoate + NAD+ | cytosol | - | - | -
5HVALCOAT: Acetyl-CoA:5-hydroxyvalerate CoA-transferase | 5-Hydroxyvalerate,5-Hydroxypentanoate + Acetyl-CoA => 5-Hydroxyvaleryl-CoA,5-Hydroxypentanoyl-CoA + Acetate | cytosol | - | - | -
5HVALCOADH: 5-hydroxyvaleryl-CoA dehydrogenase | 5-Hydroxyvaleryl-CoA,5-Hydroxypentanoyl-CoA + FAD <=> 5-Hydroxy-2-pentenoyl-CoA + FADH2 | cytosol | - | - | -
5H2PENTCOAD: 5-Hydroxy-2-pentenoyl-CoA dehydratase | 5-Hydroxy-2-pentenoyl-CoA => 2,4-Pentadienoyl-CoA + H2O | cytosol | - | - | -
24PENTDCOAR: 2,4-pentadienoyl- CoA reductase | 2,4-Pentadienoyl-CoA + H+ + NADH <=> 3-pentenoyl-CoA + NAD+ | cytosol | - | - | -
3PENTI: 3-pentenoyl-CoA ?½?ô3,?½?ô2-isomerase | 3-pentenoyl-CoA <=> 2-pentenoyl-CoA | cytosol | - | - | -
VALCOADH: Valeryl-CoA dehydrogenase | 2-pentenoyl-CoA + 4-pentenoyl-CoA <=> 2,4-Pentadienoyl-CoA + Pentanoyl Coenzyme A | cytosol | - | - | -
24PENTDCOAR2: 2,4-pentadienoyl- CoA reductase | 2,4-Pentadienoyl-CoA + FADH2 <=> 4-pentenoyl-CoA + FAD | cytosol | - | - | -
VALCOAACCOAT: Valeryl-CoA:acetate CoA transferase | Pentanoyl Coenzyme A + Acetate => Valeric Acid + Acetyl-CoA | cytosol | - | - | -